MapMan bin: Chromatin organisation > histone chaperone activities > HIRA histone chaperone complex
Species: Setaria italica
Database: MapMan bin assignment (PLAZA 5.0)
Identifier: 12.2.3
Parent bin: Chromatin organisation > histone chaperone activities
Child terms with annotated genes: Chromatin organisation > histone chaperone activities > HIRA histone chaperone complex > component HIRA (2); Chromatin organisation > histone chaperone activities > HIRA histone chaperone complex > component UBN (1); Chromatin organisation > histone chaperone activities > HIRA histone chaperone complex > component CABIN1 (1)

Chromatin organisation > histone chaperone activities > HIRA histone chaperone complex > component HIRA (2):
- Seita.2G132900
- Seita.5G133000

Chromatin organisation > histone chaperone activities > HIRA histone chaperone complex > component UBN (1):
Seita.5G404700

Chromatin organisation > histone chaperone activities > HIRA histone chaperone complex > component CABIN1 (1):
Seita.9G136900
